Flp/Tad pili in Lentisphaeria bacterium

Genome GCA_022009855.1 (Other_Bacteria); 8 of 12 orthologous groups present.

- CpaA, Flp/Tad pilus assembly peptidase CpaA/TadV (COG4960): L6W00_17710 (UKI29858.1, 115 aa)
- CpaB, Flp/Tad pilus assembly protein CpaB/RcpC (COG3745): L6W00_03585 (UKI32662.1, 266 aa), L6W00_17770 (UKI29870.1, 255 aa), L6W00_28090 (UKI31569.1, 229 aa)
- CpaC, Flp/Tad pilus assembly secretin CpaC/RcpA (COG4964): L6W00_17775 (UKI29871.1, 148 aa)
- CpaF, Flp/Tad pilus assembly ATPase CpaF/TadA (COG4962): L6W00_03570 (UKI32659.1, 561 aa), L6W00_17790 (UKI29874.1, 390 aa)
- TadB, Flp/Tad pilus assembly platform protein TadB (COG4965): L6W00_03565 (UKI32658.1, 160 aa), L6W00_17795 (UKI29875.1, 302 aa), L6W00_28070 (UKI31567.1, 297 aa)
- TadC, Flp/Tad pilus assembly platform protein TadC (COG2064): L6W00_03555 (UKI32656.1, 135 aa), L6W00_17800 (UKI29876.1, 351 aa), L6W00_28060 (UKI31565.1, 219 aa)
- TadD, Flp/Tad pilus assembly pilotin TadD, contains TPR repeats (COG5010): L6W00_18020 (UKI29914.1, 381 aa), L6W00_25030 (UKI31077.1, 330 aa), L6W00_29915 (UKI31872.1, 214 aa)
- TadE, Flp/Tad pilus assembly protein TadE/TadG (TadG includes C-terminal von Willebrand factor A (vWFA) domain) (COG4961): L6W00_17715 (UKI29859.1, 177 aa)
Not found in this genome: CpaE (COG4963), Flp (COG3847), RcpB (COG6008), TadF (COG6007)
